A KEGG organism pathway
Organism: Streptomyces cathayae (Prokaryotes > Bacteria > Actinomycetota > Streptomyces)
Derived from the reference map by orthology, which does not show that the pathway is active here.
Only part of this genome's gene assignments is listed here.

Reactions:
- (R)-2-Methylmalate <=> 2-Methylmaleate. (R)-2-Methylmalate <=> 2-Methylmaleate + H2O (R03896, EC 4.2.1.35). Catalysed by 3-isopropylmalate/(R)-2-methylmalate dehydratase large subunit: leuC (PYS65_10675); 3-isopropylmalate/(R)-2-methylmalate dehydratase small subunit: leuD (PYS65_10670).
- 2-Methylmaleate <=> D-erythro-3-Methylmalate. 2-Methylmaleate + H2O <=> D-erythro-3-Methylmalate (R03898, EC 4.2.1.35). Catalysed by 3-isopropylmalate/(R)-2-methylmalate dehydratase large subunit: leuC; 3-isopropylmalate/(R)-2-methylmalate dehydratase small subunit: leuD.
- Pyruvate => (S)-2-Acetolactate. (S)-2-Acetolactate + CO2 <=> 2 Pyruvate (R00226, EC 2.2.1.6). Catalysed by acetolactate synthase I/III small subunit: ilvN (PYS65_10835).
- Itaconate <=> Itaconyl-CoA. ATP + Itaconate + CoA <=> ADP + Orthophosphate + Itaconyl-CoA (R02404, EC 6.2.1.5). Catalysed by succinyl-CoA synthetase alpha subunit: sucD (PYS65_04945), sucD (PYS65_14310); succinyl-CoA synthetase beta subunit: sucC (PYS65_04950), sucC (PYS65_14315).

Name of this pathway: C5-Branched dibasic acid metabolism - Streptomyces cathayae
KEGG pathway scay00660
Class: Metabolism > Carbohydrate metabolism
